Pathway: Fanconi anemia pathway - Gossypium hirsutum (upland cotton)
KEGG pathway ghi03460
Organism: Gossypium hirsutum (upland cotton) (Eukaryotes > Plants > Eudicots > Mallow family)
Projected from a reference pathway through KEGG orthologs, so not all of it need apply to this organism.
Class: Genetic Information Processing > Replication and repair

The Fanconi anemia pathway is required for the efficient repair of damaged DNA, especially interstrand cross-links (ICLs). DNA ICL is directly recognized by FANCM and associated proteins, that recruit the FA core complex. The FA core complex monoubiquitinates FANCD2 and FANCI. The monoubiquitinated FANCD2/FANCI becomes an active form and interacts with a series of DNA repair proteins and facilitates downstream repair pathways. Fanconi anemia is caused by mutations in one of at least 13 FA genes and is characterized by congenital growth abnormalities, bone marrow failure and cancer predisposition.

## Interactions and regulation (reference wiring, genes placed by orthology)
  The complex of 107894237 [BLM] group (107894237 [BLM], 107895547 [BLM], 107912858 [BLM], 107919835 [BLM]) + 107902060 [TOP3] group (107902060 [TOP3], 107911689 [TOP3], 107914775 [TOP3], 107922919 [TOP3]) binds 107887093 [RFA1] group (107887093 [RFA1], 107893353 [RFA1], 107932071 [RFA1], 107946806 [RFA1], 107947368 [RFA1], 107949785 [RFA1], 107902878 [RFA2]).
  107905720 [BRIP1]/107905758 [BRIP1] binds 107899592 [BRCA2].
  107905720 [BRIP1]/107905758 [BRIP1] activates 107946086 [PMS2].
  107899592 [BRCA2] activates 121204484 [RAD51L2].
  107887276 [FAN1]/107910178 [FAN1] activates 107946086 [PMS2].

## Genes
  107894311: LOW QUALITY PROTEIN: DNA polymerase zeta catalytic subunit-like [K02350; EC 2.7.7.7]
  107899100: DNA polymerase zeta catalytic subunit [K02350; EC 2.7.7.7]
  107902060: uncharacterized protein LOC107902060 isoform X5 [K03165; EC 5.6.2.1]
  107911689: DNA topoisomerase 3-alpha-like isoform X1 [K03165; EC 5.6.2.1]
  107914775: DNA topoisomerase 3-beta-like isoform X1 [K03165; EC 5.6.2.1]
  107922919: DNA topoisomerase 3-alpha isoform X1 [K03165; EC 5.6.2.1]
  107915273: DNA polymerase eta [K03509; EC 2.7.7.7]
  107960652: DNA polymerase eta isoform X1 [K03509; EC 2.7.7.7]
  107886941: DNA polymerase kappa isoform X1 [K03511; EC 2.7.7.7]
  107908838: DNA polymerase kappa isoform X1 [K03511; EC 2.7.7.7]
  107932336: serine\/threonine-protein kinase ATR-like isoform X1 [K06640; EC 2.7.11.1]
  107945079: LOW QUALITY PROTEIN: serine\/threonine-protein kinase ATR [K06640; EC 2.7.11.1]
  107887093: replication protein A 70 kDa DNA-binding subunit B [K07466]
  107893353: replication protein A 70 kDa DNA-binding subunit A-like isoform X1 [K07466]
  107932071: replication protein A 70 kDa DNA-binding subunit A-like isoform X1 [K07466]
  107946806: LOW QUALITY PROTEIN: replication protein A 70 kDa DNA-binding subunit C [K07466]
  107947368: replication protein A 70 kDa DNA-binding subunit E [K07466]
  107949785: replication protein A 70 kDa DNA-binding subunit B [K07466]
  107899592: protein BREAST CANCER SUSCEPTIBILITY 2 homolog B isoform X1 [K08775]
  107935245: E3 ubiquitin-protein ligase FANCL-like isoform X2 [K10606; EC 2.3.2.27]
  107950519: E3 ubiquitin-protein ligase FANCL isoform X1 [K10606; EC 2.3.2.27]
  107902878: replication protein A 32 kDa subunit B [K10739]
  107946086: DNA mismatch repair protein PMS1 isoform X1 [K10858]
  121204484: DNA repair protein RAD51 homolog 3-like isoform X1 [K10870]
  107894237: ATP-dependent DNA helicase Q-like 4A isoform X1 [K10901; EC 5.6.2.4]
  107895547: ATP-dependent DNA helicase Q-like 3 [K10901; EC 5.6.2.4]
  107912858: ATP-dependent DNA helicase Q-like 3 isoform X1 [K10901; EC 5.6.2.4]
  107919835: ATP-dependent DNA helicase Q-like 4A [K10901; EC 5.6.2.4]
  107901228: uncharacterized protein LOC107901228 [K13960; EC 2.3.2.23]
  107963546: uncharacterized protein LOC107963546 [K13960; EC 2.3.2.23]
  107905720: Fanconi anemia group J protein homolog isoform X1 [K15362; EC 5.6.2.3]
  107905758: Fanconi anemia group J protein [K15362; EC 5.6.2.3]
  107887276: fanconi-associated nuclease 1 homolog isoform X1 [K15363; EC 3.1.21.-, 3.1.4.1]
  107910178: fanconi-associated nuclease 1 homolog isoform X1 [K15363; EC 3.1.21.-, 3.1.4.1]
